One subsystem of EMBL GEMs Desulfococcus multivorans DSM 2059, a genome-scale metabolic model of Desulfococcus multivorans DSM 2059: 12 reactions and 13 genes.
The model file names no subsystems; reactions are grouped by the subsystem or pathway that their identifiers have in BiGG, VMH, KEGG or MetaCyc, so a group may be only a fragment of its pathway.

1. Aspartate kinase, EC 2.7.2.4
   L-Aspartate + ATP <=> 4-Phospho-L-aspartate + ADP  (cytosol)
   Genes: WP_020876870.1 or WP_020877379.1

2. Aspartate-semialdehyde dehydrogenase, EC 1.2.1.11
   L-Aspartate 4-semialdehyde + NADP+ + Phosphate <=> 4-Phospho-L-aspartate + H+ + NADPH  (cytosol)
   Genes: WP_020875740.1

3. L-allo-threonine dehydrogenase, EC 1.1.1.381
   L-Allo-threonine + NADP+ <=> L-2-Amino-3-oxobutanoate + H+ + NADPH  (cytosol)
   Genes: WP_020877155.1

4. Homoserine dehydrogenase (NADPH), EC 1.1.1.3
   L-Homoserine + NADP+ <=> L-Aspartate 4-semialdehyde + H+ + NADPH  (cytosol)
   Genes: WP_020878334.1

5. Dihydrodipicolinate synthase
   L-Aspartate 4-semialdehyde + Pyruvate => 2,3-Dihydrodipicolinate + H+ + 2 H2O  (cytosol)
   Genes: WP_020876634.1

6. Dihydrodipicolinate reductase (NADPH), EC 1.3.1.26
   2,3-Dihydrodipicolinate + H+ + NADPH => NADP+ + 2,3,4,5-Tetrahydrodipicolinate  (cytosol)
   Genes: WP_020878718.1

7. Tetrahydrodipicolinate succinylase, EC 2.3.1.117
   H2O + Succinyl-CoA + 2,3,4,5-Tetrahydrodipicolinate => CoA + N-Succinyl-2-L-amino-6-oxoheptanedioate  (cytosol)

8. Homoserine kinase, EC 2.7.1.39
   ATP + L-Homoserine => ADP + H+ + O-Phospho-L-homoserine  (cytosol)

9. Threonine synthase, EC 4.2.3.1
   H2O + O-Phospho-L-homoserine => Phosphate + L-Threonine  (cytosol)
   Genes: WP_020877365.1

10. Succinyl-diaminopimelate desuccinylase, EC 3.5.1.18
   H2O + N-Succinyl-LL-2,6-diaminoheptanedioate => LL-2,6-Diaminoheptanedioate + Succinate  (cytosol)
   Genes: WP_020876300.1 or WP_078081293.1

11. Diaminopimelate epimerase, EC 5.1.1.7
   LL-2,6-Diaminoheptanedioate <=> Meso-2,6-Diaminoheptanedioate  (cytosol)
   Genes: WP_052018482.1

12. Diaminopimelate decarboxylase, EC 4.1.1.20
   Meso-2,6-Diaminoheptanedioate + H+ => CO2 + L-Lysine  (cytosol)
   Genes: WP_020875658.1 or WP_020876891.1

Genes: WP_020875740.1, WP_020876870.1, WP_020877379.1, WP_020877155.1, WP_020875658.1, WP_020876891.1, WP_052018482.1, WP_020878718.1, WP_020876634.1, WP_020878334.1, WP_020876300.1, WP_078081293.1, WP_020877365.1

Subsystem: Threonine and Lysine Metabolism